C21-steroid hormone metabolism in Mus caroli

Class: Lipid metabolism. Proteins placed by automatic annotation (unreviewed entries).

Member: cholesterol monooxygenase (side-chain-cleaving) (EC 1.14.15.6). Genes: LOC110301893 (A0A6P5QJP7)
  6 reduced [adrenodoxin] + cholesterol + 3 O2 + 6 H(+) = 4-methylpentanal + pregnenolone + 6 oxidized [adrenodoxin] + 4 H2O [RHEA:35739]
  (22R)-hydroxycholesterol + 2 reduced [adrenodoxin] + O2 + 2 H(+) = (20R,22R)-20,22-dihydroxycholesterol + 2 oxidized [adrenodoxin] + H2O [RHEA:34339]
  2 reduced [adrenodoxin] + cholesterol + O2 + 2 H(+) = (22R)-hydroxycholesterol + 2 oxidized [adrenodoxin] + H2O [RHEA:34335]
  (20R,22R)-20,22-dihydroxycholesterol + 2 reduced [adrenodoxin] + O2 + 2 H(+) = 4-methylpentanal + pregnenolone + 2 oxidized [adrenodoxin] + 2 H2O [RHEA:34343]
